Target: Htr1a
Organism: Mus musculus (translated from human by orthology)
Identifier: Q64264
Protein name: 5-hydroxytryptamine receptor 1A

Regulation collected from pathway and interaction resources:
- Gnai1 (Guanine nucleotide-binding protein G(i) subunit alpha-1) acts on Htr1a [Cellinker, HINT; PMID 8218170, 33762731, 37935376, 37935377, 38552625, 38720072]
- Htr1b (5-hydroxytryptamine receptor 1B) acts on Htr1a [Cellinker, HINT, HPRD; PMID 11854302, 22035699]
- Tph1 (Tryptophan 5-hydroxylase 1) activates Htr1a [CellTalkDB, Fantom5, HPMR, Wang, iTALK; PMID 32196115, 10953292]
- Cdk5 (Cyclin-dependent kinase 5) inhibits Htr1a [PhosphoSite, SIGNOR; PMID 30712943]
- Gabrb2 (Gamma-aminobutyric acid receptor subunit beta-2) acts on Htr1a [Cellinker; PMID 11854302]
- Gnai2 (Guanine nucleotide-binding protein G(i) subunit alpha-2) acts on Htr1a [Cellinker; PMID 8218170]
- Gnai3 (Guanine nucleotide-binding protein G(i) subunit alpha-3) acts on Htr1a [Cellinker, HPRD; PMID 8218170]
- Gpr26 (G protein-coupled receptor 26) acts on Htr1a [Cellinker, HPRD; PMID 11854302]
- Htr1d (5-hydroxytryptamine receptor 1D) acts on Htr1a [Cellinker, HPRD; PMID 11854302]
- S1pr1 (Sphingosine 1-phosphate receptor 1) acts on Htr1a [Cellinker, HPRD; PMID 11854302]
- S1pr3 (Sphingosine 1-phosphate receptor 3) acts on Htr1a [Cellinker, HPRD; PMID 11854302]
- Yif1b (Protein YIF1B) activates Htr1a [SIGNOR; PMID 18685031]
- Signalling regulators without a cited paper, each activates Htr1a: Deaf1 [Wang]
- Deaf1 (Deformed epidermal autoregulatory factor 1 homolog) represses transcription of Htr1a [ExTRI, SIGNOR, TRRUST, DoRothEA confidence D; PMID 14507979, 16467535, 18499474, 18639564, 20026183, 22232550, 29636529]
- Cc2d1a (Coiled-coil and C2 domain-containing protein 1A) represses transcription of Htr1a [GOA, NTNU.Curated, SIGNOR, TFactS; PMID 12917378, 14756806, 20171170]
- Nr3c2 represses transcription of Htr1a [ExTRI, GEREDB, NTNU.Curated, TFactS; PMID 11278286, 9191104, 9284345]
- Hes1 (Transcription factor HES-1) represses transcription of Htr1a [ExTRI, GEREDB, Pavlidis2021, TRRUST, DoRothEA confidence D; PMID 18499474, 18639564]
- Cc2d1b (Coiled-coil and C2 domain-containing protein 1B) represses transcription of Htr1a [SIGNOR; PMID 19423080]
- Fev (Protein FEV) induces transcription of Htr1a [ExTRI, NTNU.Curated, TFactS; PMID 21182526]
- Hes6 (Transcription cofactor HES-6) induces transcription of Htr1a [ExTRI, GEREDB, TRRUST, DoRothEA confidence D; PMID 18499474]
- Maz induces transcription of Htr1a [PAZAR, TFactS, TRRUST, DoRothEA confidence D; PMID 8626793]
- Nr3c1 (Glucocorticoid receptor) represses transcription of Htr1a [ExTRI, NTNU.Curated, TFactS; PMID 11278286]
- Parp1 represses transcription of Htr1a [TRRUST; PMID 21990073]
- Sp1 induces transcription of Htr1a [DoRothEA-A, PAZAR, RegNetwork, TFactS, TRED, TRRUST, DoRothEA confidence A; PMID 8626793]
- Transcription factors without a cited paper, each induces transcription of Htr1a: Nfkb1, Rela [TFactS]
- Phosphorylation at Thr314 by Cdk5 [PhosphoSite, SIGNOR; PMID 30712943]
- Binding partners, no direction known: Fgfr1 [HINT, IntAct, Lit-BM-17; PMID 22035699, 25485703, 22553035]; Htr1a [HINT, HPRD, Lit-BM-17; PMID 11854302, 22035699, 25485703, 28920103, 22553035]